# RNA biosynthesis > organelle machinery > RNA polymerase activities > plastid-encoded RNA polymerase (PEP) complex > essential co-factor components > component FLN2

Organism: Triticum turgidum
Source: MapMan bin assignment (PLAZA 5.0)

Genes assigned to this bin (3):
- TRITD2Av1G030190
- TRITD2Bv1G004160
- TRITD2Av1G003370

Identifier: 15.6.1.2.2.12
Parent bin: RNA biosynthesis > organelle machinery > RNA polymerase activities > plastid-encoded RNA polymerase (PEP) complex > essential co-factor components
